# Solute transport > channels > MIP family > tonoplast intrinsic protein (TIP)

Organism: Beta vulgaris subsp. vulgaris
Source: MapMan bin assignment (MapMan store resource 534)

Genes assigned to this bin (8):
- bv2_032220_ydno
- bv2_037210_iuuk
- bv3_067710_gghp
- bv5_104450_xunf
- bv7_174560_ynzf
- bv7_179210_kzkq
- bv8_188920_dreg
- bv9_221230_dkzm

Identifier: 24.3.1.3
Parent bin: Solute transport > channels > MIP family
